Organism: Glycomyces sambucus. Proteins placed by automatic annotation (unreviewed entries).

Sub-pathway: FAD from FMN
Step 1 of 1: FAD synthase (EC 2.7.7.2); riboflavin kinase (EC 2.7.1.26). Genes: SAMN05216298_1209 (A0A1G9DZY3)
  FMN + ATP + H(+) = FAD + diphosphate [RHEA:17237]
  riboflavin + ATP = FMN + ADP + H(+) [RHEA:14357]

Pathway: FAD biosynthesis (cofactor biosynthesis) in Glycomyces sambucus.
